Organism: Oryza sativa ssp. japonica
Source: MapMan bin assignment (PLAZA 5.0)

Component (1):
LOC4346068

Component (1):
LOC4338695

MapMan bin: Carbohydrate metabolism > starch metabolism > biosynthesis > ISA1-ISA2 isoamylase-type starch debranching complex
Identifier: 3.2.2.6
Parent bin: Carbohydrate metabolism > starch metabolism > biosynthesis
Child terms with annotated genes: Carbohydrate metabolism > starch metabolism > biosynthesis > ISA1-ISA2 isoamylase-type starch debranching complex > component ISA1 (1); Carbohydrate metabolism > starch metabolism > biosynthesis > ISA1-ISA2 isoamylase-type starch debranching complex > component ISA2 (1)
